Organism: Methanobrevibacter woesei. Proteins placed by automatic annotation (unreviewed entries).

Member: 7-carboxy-7-deazaguanine synthase (EC 4.3.99.3). Genes: queE (MBBWO_06220, A0A2U1S6M4)
  6-carboxy-5,6,7,8-tetrahydropterin + H(+) = 7-carboxy-7-carbaguanine + NH4(+) [RHEA:27974]
Member: 7-cyano-7-deazaguanine synthase (EC 6.3.4.20). Genes: queC (MBBWO_07180, A0A2U1S719)
  7-carboxy-7-carbaguanine + NH4(+) + 2 ATP = 7-cyano-7-carbaguanine + 2 AMP + 2 diphosphate + 2 H(+) [RHEA:27982]

Pathway: 7-cyano-7-deazaguanine biosynthesis (purine metabolism) in Methanobrevibacter woesei.
